# Lysine biosynthesis - Aminirod propionatiphilus
KEGG pathway aprp00300
Organism: Aminirod propionatiphilus (Prokaryotes > Bacteria > Synergistota > Aminirod)
The steps and any description are KEGG's general ones. This genome's genes are matched to them by orthology.
Class: Metabolism > Amino acid metabolism

## Lysine biosynthesis, mediated by LysW, 2-aminoadipate => lysine (module M00031, complete in this genome)
1. L-2-Aminoadipate => LysW-gamma-L-alpha-aminoadipate. L-2-Aminoadipate + alpha-Aminoadipate carrier protein LysW + ATP <=> LysW-gamma-L-alpha-aminoadipate + ADP + Orthophosphate (R09775, EC 6.3.2.43). Catalysed by [lysine-biosynthesis-protein LysW]---L-2-aminoadipate ligase: lysX (KIH16_00415).
2. LysW-gamma-L-alpha-aminoadipate => LysW-gamma-L-alpha-aminoadipyl 6-phosphate. LysW-gamma-L-alpha-aminoadipate + ATP <=> LysW-gamma-L-alpha-aminoadipyl 6-phosphate + ADP (R09776, EC 2.7.2.17). Catalysed by [amino group carrier protein]-L-2-aminoadipate/L-glutamate 6-kinase: KIH16_00425.
3. LysW-gamma-L-alpha-aminoadipyl 6-phosphate => LysW-gamma-L-alpha-aminoadipate 6-semialdehyde. LysW-gamma-L-alpha-aminoadipyl 6-phosphate + NADPH + H+ <=> LysW-gamma-L-alpha-aminoadipate 6-semialdehyde + NADP+ + Orthophosphate (R09777, EC 1.2.1.103). Catalysed by [amino group carrier protein]-6-phospho-L-2-aminoadipate/5-phospho-L-glutamate reductase: argC (KIH16_00420).
4. LysW-gamma-L-alpha-aminoadipate 6-semialdehyde => LysW-gamma-L-lysine. LysW-gamma-L-alpha-aminoadipate 6-semialdehyde + L-Glutamate <=> LysW-gamma-L-lysine + 2-Oxoglutarate (R09778, EC 2.6.1.118). Catalysed by [amino-group carrier protein]-gamma-(L-lysyl/L-ornithyl)-L-glutamate aminotransferase: KIH16_00430.
5. LysW-gamma-L-lysine => L-Lysine. LysW-gamma-L-lysine + H2O <=> L-Lysine + alpha-Aminoadipate carrier protein LysW (R09779, EC 3.5.1.130). Catalysed by [amino group carrier protein]-lysine/ornithine hydrolase: KIH16_00435.

## Lysine biosynthesis, succinyl-DAP pathway, aspartate => lysine (module M00016, partly present)
1. L-Aspartate => 4-Phospho-L-aspartate. ATP + L-Aspartate <=> ADP + 4-Phospho-L-aspartate (R00480, EC 2.7.2.4). Catalysed by aspartate kinase: KIH16_09295.
2. 4-Phospho-L-aspartate => L-Aspartate 4-semialdehyde. L-Aspartate 4-semialdehyde + Orthophosphate + NADP+ <=> 4-Phospho-L-aspartate + NADPH + H+ (R02291, EC 1.2.1.11). Catalysed by aspartate-semialdehyde dehydrogenase: KIH16_09290.
3. L-Aspartate 4-semialdehyde => (2S,4S)-4-Hydroxy-2,3,4,5-tetrahydrodipicolinate. L-Aspartate 4-semialdehyde + Pyruvate <=> (2S,4S)-4-Hydroxy-2,3,4,5-tetrahydrodipicolinate + H2O (R10147, EC 4.3.3.7). Catalysed by 4-hydroxy-tetrahydrodipicolinate synthase: KIH16_07230.
4. (2S,4S)-4-Hydroxy-2,3,4,5-tetrahydrodipicolinate => 2,3,4,5-Tetrahydrodipicolinate. 2,3,4,5-Tetrahydrodipicolinate + NAD+ + H2O <=> (2S,4S)-4-Hydroxy-2,3,4,5-tetrahydrodipicolinate + NADH + H+ (R04198, EC 1.17.1.8). Catalysed by 4-hydroxy-tetrahydrodipicolinate reductase: KIH16_12185. Alternatively: 2,3,4,5-Tetrahydrodipicolinate + NADP+ + H2O <=> (2S,4S)-4-Hydroxy-2,3,4,5-tetrahydrodipicolinate + NADPH + H+ (R04199, EC 1.17.1.8). Catalysed by 4-hydroxy-tetrahydrodipicolinate reductase: KIH16_12185.
5. 2,3,4,5-Tetrahydrodipicolinate => N-Succinyl-2-L-amino-6-oxoheptanedioate. Reaction R04365. No gene is listed for this step.
6. N-Succinyl-2-L-amino-6-oxoheptanedioate <=> N-Succinyl-LL-2,6-diaminoheptanedioate. Reaction R04475. No gene is listed for this step.
7. N-Succinyl-LL-2,6-diaminoheptanedioate => LL-2,6-Diaminoheptanedioate. N-Succinyl-LL-2,6-diaminoheptanedioate + H2O <=> Succinate + LL-2,6-Diaminoheptanedioate (R02734, EC 3.5.1.18). Catalysed by succinyl-diaminopimelate desuccinylase: KIH16_04785, KIH16_11740, KIH16_11880.
8. LL-2,6-Diaminoheptanedioate <=> meso-2,6-Diaminoheptanedioate (R02735, EC 5.1.1.7). Catalysed by diaminopimelate epimerase: KIH16_12740.
9. meso-2,6-Diaminoheptanedioate => L-Lysine. Reaction R00451. No gene is listed for this step.

## Further reactions
  (R)-2-Hydroxybutane-1,2,4-tricarboxylate <=> (Z)-But-1-ene-1,2,4-tricarboxylate. (R)-2-Hydroxybutane-1,2,4-tricarboxylate <=> (Z)-But-1-ene-1,2,4-tricarboxylate + H2O (R03444, EC 4.2.1.114). Catalysed by methanogen homoaconitase large subunit: KIH16_03365, KIH16_03375.
  (Z)-But-1-ene-1,2,4-tricarboxylate <=> Homoisocitrate. Homoisocitrate <=> (Z)-But-1-ene-1,2,4-tricarboxylate + H2O (R04371, EC 4.2.1.114). Catalysed by methanogen homoaconitase large subunit: KIH16_03365, KIH16_03375.
  Homoisocitrate <=> 2-Oxoadipate. Homoisocitrate + NAD+ <=> 2-Oxoadipate + CO2 + NADH + H+ (R01934, EC 1.1.1.87). Catalysed by methanogen homoisocitrate dehydrogenase: KIH16_03355.
  2-Oxoadipate <=> L-2-Aminoadipate. L-2-Aminoadipate + 2-Oxoglutarate <=> 2-Oxoadipate + L-Glutamate (R01939, EC 2.6.1.39). Catalysed by 2-aminoadipate transaminase: KIH16_03030, KIH16_03035, KIH16_11930, KIH16_12520.
  L-2-Amino-6-oxoheptanedioate <=> meso-2,6-Diaminoheptanedioate. meso-2,6-Diaminoheptanedioate + NADP+ + H2O <=> L-2-Amino-6-oxoheptanedioate + Ammonia + NADPH + H+ (R02755, EC 1.4.1.16). Catalysed by diaminopimelate dehydrogenase: KIH16_00650.
  meso-2,6-Diaminoheptanedioate => UDP-N-acetylmuramoyl-L-alanyl-gamma-D-glutamyl-meso-2,6-diaminopimelate. ATP + UDP-N-acetylmuramoyl-L-alanyl-D-glutamate + meso-2,6-Diaminoheptanedioate <=> ADP + Orthophosphate + UDP-N-acetylmuramoyl-L-alanyl-gamma-D-glutamyl-meso-2,6-diaminopimelate (R02788, EC 6.3.2.13). Catalysed by UDP-N-acetylmuramoyl-L-alanyl-D-glutamate--2,6-diaminopimelate ligase: KIH16_06535.
  UDP-N-acetylmuramoyl-L-alanyl-gamma-D-glutamyl-meso-2,6-diaminopimelate => UDP-N-acetylmuramoyl-L-alanyl-D-glutamyl-6-carboxy-L-lysyl-D-alanyl-D-alanine. ATP + UDP-N-acetylmuramoyl-L-alanyl-gamma-D-glutamyl-meso-2,6-diaminopimelate + D-Alanyl-D-alanine <=> ADP + Orthophosphate + UDP-N-acetylmuramoyl-L-alanyl-D-glutamyl-6-carboxy-L-lysyl-D-alanyl-D-alanine (R04617, EC 6.3.2.10). Catalysed by UDP-N-acetylmuramoyl-tripeptide--D-alanyl-D-alanine ligase: KIH16_06540.
  L-Homoserine <=> L-Aspartate 4-semialdehyde. L-Homoserine + NAD+ <=> L-Aspartate 4-semialdehyde + NADH + H+ (R01773, EC 1.1.1.3). Catalysed by homoserine dehydrogenase: KIH16_01800, KIH16_13265.
  L-Homoserine <=> L-Aspartate 4-semialdehyde. L-Homoserine + NADP+ <=> L-Aspartate 4-semialdehyde + NADPH + H+ (R01775, EC 1.1.1.3). Catalysed by homoserine dehydrogenase: KIH16_01800, KIH16_13265.

## Other genes on the map
  lysW (KIH16_00410): (GenBank) lysine biosynthesis protein LysW [K05826]

## Modules complete in this genome
  Lysine biosynthesis, mediated by LysW, 2-aminoadipate => lysine (M00031)
